Urate degradation in Pseudolabrys taiwanensis

Class: Purine metabolism. Proteins placed by automatic annotation (unreviewed entries).

Sub-pathway: (S)-allantoin from urate
Step 3 of 3: 2-oxo-4-hydroxy-4-carboxy-5-ureidoimidazoline decarboxylase (EC 4.1.1.97); hydroxyisourate hydrolase (EC 3.5.2.17). Genes: uraD (DW352_07015, A0A345ZTP2)
  5-hydroxy-2-oxo-4-ureido-2,5-dihydro-1H-imidazole-5-carboxylate + H(+) = (S)-allantoin + CO2 [RHEA:26301]
  5-hydroxyisourate + H2O = 5-hydroxy-2-oxo-4-ureido-2,5-dihydro-1H-imidazole-5-carboxylate + H(+) [RHEA:23736]
